MapMan bin: External stimuli response > gravity > sensing and signalling > transcription factor (SCR)
Species: Glycine max
Database: MapMan bin assignment (MapMan store resource 533)
Identifier: 26.3.1.5
Parent bin: External stimuli response > gravity > sensing and signalling

Genes assigned to this bin (2):
- LOC100803919 (protein SCARECROW)
- LOC100806779 (protein SCARECROW)
